Taurine and hypotaurine metabolism in Laccaria bicolor (strain S238N-H82 / ATCC MYA-4686)
Subsystem of Path2Models BMID000000141305, a genome-scale metabolic model of Laccaria bicolor (strain S238N-H82 / ATCC MYA-4686). It holds 5 reactions and 9 genes.
The model assigns no subsystems; reactions are grouped by the KEGG pathway of their KEGG reaction, so a group may be only a fragment of its pathway. Arrows are two-way because the pipeline did not curate directions.

1. L-glutamate:NAD+ oxidoreductase (deaminating), EC 1.4.1.2, 1.4.1.3, 1.4.1.4
   H2O + NAD(+) + L-glutamate <=> H(+) + NADH(2-) + NH4(+) + 2-oxoglutarate  (intracellular)
   Genes: LACBIDRAFT_182694 or LACBIDRAFT_292653 or LACBIDRAFT_183838
   KEGG R00243

2. L-Alanine:NAD+ oxidoreductase (deaminating), EC 1.4.1.1
   H2O + L-alanine zwitterion + NAD(+) <=> H(+) + NADH(2-) + NH4(+) + pyruvate  (intracellular)
   Genes: LACBIDRAFT_178543 or LACBIDRAFT_302783
   KEGG R00396

3. 3-Sulfo-L-alanine carboxy-lyase (taurine-forming), EC 4.1.1.-, 4.1.1.15, 4.1.1.29
   H(+) + L-cysteate(1-) <=> CO(2) + taurine  (intracellular)
   Genes: LACBIDRAFT_254229 or LACBIDRAFT_315921
   KEGG R01682

4. 3-Sulfino-L-alanine carboxy-lyase, EC 4.1.1.15, 4.1.1.29
   H(+) + 3-sulfino-L-alanine <=> CO(2) + hypotaurine zwitterion  (intracellular)
   Genes: LACBIDRAFT_254229 or LACBIDRAFT_315921
   KEGG R02466

5. (5-L-glutamyl)-peptide:taurine 5-glutamyltransferase, EC 2.3.2.2
   taurine + (5-L-Glutamyl)-peptide <=> a peptide + 5-Glutamyl-taurine  (intracellular)
   Genes: LACBIDRAFT_242632 or LACBIDRAFT_313624
   KEGG R01687